A KEGG organism pathway
Organism: Radiobacillus kanasensis (Prokaryotes > Bacteria > Bacilli > Radiobacillus)
Projected from a reference pathway through KEGG orthologs, so not all of it need apply to this organism.

Reaction sequence 1:
1) Acetyl-CoA + Oxaloacetate <=> Citrate. Citrate + CoA <=> Acetyl-CoA + H2O + Oxaloacetate (R00351, EC 2.3.3.1, 2.3.3.5). Catalysed by citrate synthase: KO561_01645, citZ (KO561_12425).
2) Citrate <=> Isocitrate. Citrate <=> cis-Aconitate + H2O (R01325, EC 4.2.1.3). Catalysed by aconitate hydratase: KO561_06625, acnA (KO561_09460). Then: Isocitrate <=> cis-Aconitate + H2O (R01900, EC 4.2.1.3). Catalysed by aconitate hydratase: KO561_06625, acnA. Alternatively: Citrate <=> Isocitrate (R01324, EC 4.2.1.3). Catalysed by aconitate hydratase: KO561_06625, acnA.
3) Isocitrate => 2-Oxoglutarate. Isocitrate + NADP+ <=> Oxalosuccinate + NADPH + H+ (R01899, EC 1.1.1.42). Catalysed by isocitrate dehydrogenase: icd (KO561_12420). Then: Oxalosuccinate <=> 2-Oxoglutarate + CO2 (R00268, EC 1.1.1.42). Catalysed by isocitrate dehydrogenase: icd. Alternatively: Isocitrate + NADP+ <=> 2-Oxoglutarate + CO2 + NADPH + H+ (R00267, EC 1.1.1.42). Catalysed by isocitrate dehydrogenase: icd.
4) 2-Oxoglutarate + Enzyme N6-(lipoyl)lysine => [Dihydrolipoyllysine-residue succinyltransferase] S-succinyldihydrolipoyllysine. 2-Oxoglutarate + Thiamin diphosphate <=> 3-Carboxy-1-hydroxypropyl-ThPP + CO2 (R00621, EC 1.2.4.2). Catalysed by 2-oxoglutarate dehydrogenase E1 component: KO561_05090. Then: 3-Carboxy-1-hydroxypropyl-ThPP + Enzyme N6-(lipoyl)lysine <=> [Dihydrolipoyllysine-residue succinyltransferase] S-succinyldihydrolipoyllysine + Thiamin diphosphate (R03316, EC 1.2.4.2). Catalysed by 2-oxoglutarate dehydrogenase E1 component: KO561_05090. Alternatively: 2-Oxoglutarate + Enzyme N6-(lipoyl)lysine <=> [Dihydrolipoyllysine-residue succinyltransferase] S-succinyldihydrolipoyllysine + CO2 (R01700, EC 1.2.4.2). Catalysed by 2-oxoglutarate dehydrogenase E1 component: KO561_05090.
5) [Dihydrolipoyllysine-residue succinyltransferase] S-succinyldihydrolipoyllysine <=> Succinyl-CoA + Enzyme N6-(dihydrolipoyl)lysine. Succinyl-CoA + Enzyme N6-(dihydrolipoyl)lysine <=> CoA + [Dihydrolipoyllysine-residue succinyltransferase] S-succinyldihydrolipoyllysine (R02570, EC 2.3.1.61). Catalysed by 2-oxoglutarate dehydrogenase E2 component (dihydrolipoamide succinyltransferase): odhB (KO561_05095).
6) Enzyme N6-(dihydrolipoyl)lysine <=> Enzyme N6-(lipoyl)lysine. Enzyme N6-(dihydrolipoyl)lysine + NAD+ <=> Enzyme N6-(lipoyl)lysine + NADH + H+ (R07618, EC 1.8.1.4). Catalysed by dihydrolipoyl dehydrogenase: lpdA (KO561_08120), lpdA (KO561_10800), lpdA (KO561_15595).
7) Succinyl-CoA <=> Succinate. ATP + Succinate + CoA <=> ADP + Orthophosphate + Succinyl-CoA (R00405, EC 6.2.1.5). Catalysed by succinyl-CoA synthetase alpha subunit: sucD (KO561_08800); succinyl-CoA synthetase beta subunit: sucC (KO561_08795).
8) Succinate <=> Fumarate. Quinone + Succinate <=> Hydroquinone + Fumarate (R02164, EC 1.3.5.1). Catalysed by succinate dehydrogenase flavoprotein subunit: sdhA (KO561_12230); succinate dehydrogenase iron-sulfur subunit: sdhB (KO561_12225); succinate dehydrogenase cytochrome b subunit: KO561_12235.
9) Fumarate <=> (S)-Malate. (S)-Malate <=> Fumarate + H2O (R01082, EC 4.2.1.2). Catalysed by fumarate hydratase, class II: fumC (KO561_05840).
10) (S)-Malate => Oxaloacetate. (S)-Malate + NAD+ <=> Oxaloacetate + NADH + H+ (R00342, EC 1.1.1.37). Catalysed by malate dehydrogenase: mdh (KO561_12415). Alternatively: (S)-Malate + Quinone <=> Oxaloacetate + Hydroquinone (R00361, EC 1.1.5.4). Catalysed by malate dehydrogenase (quinone): KO561_19490.

Reaction sequence 2:
1) Pyruvate + Thiamin diphosphate => 2-(alpha-Hydroxyethyl)thiamine diphosphate. Pyruvate + Thiamin diphosphate <=> 2-(alpha-Hydroxyethyl)thiamine diphosphate + CO2 (R00014, EC 1.2.4.1). Catalysed by pyruvate dehydrogenase E1 component subunit alpha: pdhA (KO561_02950), pdhA (KO561_08105); pyruvate dehydrogenase E1 component subunit beta: KO561_08110.
2) 2-(alpha-Hydroxyethyl)thiamine diphosphate + Enzyme N6-(lipoyl)lysine <=> [Dihydrolipoyllysine-residue acetyltransferase] S-acetyldihydrolipoyllysine + Thiamin diphosphate (R03270, EC 1.2.4.1). Catalysed by pyruvate dehydrogenase E1 component subunit alpha: pdhA; pyruvate dehydrogenase E1 component subunit beta: KO561_08110.
3) [Dihydrolipoyllysine-residue acetyltransferase] S-acetyldihydrolipoyllysine <=> Acetyl-CoA + Enzyme N6-(dihydrolipoyl)lysine. Acetyl-CoA + Enzyme N6-(dihydrolipoyl)lysine <=> CoA + [Dihydrolipoyllysine-residue acetyltransferase] S-acetyldihydrolipoyllysine (R02569, EC 2.3.1.12). Catalysed by pyruvate dehydrogenase E2 component (dihydrolipoyllysine-residue acetyltransferase): KO561_08115, KO561_15600.
Alternative to steps 1-3: Pyruvate => Acetyl-CoA. Pyruvate + CoA + NAD+ <=> Acetyl-CoA + CO2 + NADH + H+ (R00209, EC 1.2.1.104). Catalysed by pyruvate dehydrogenase E1 component subunit alpha: pdhA; pyruvate dehydrogenase E1 component subunit beta: KO561_08110; dihydrolipoyl dehydrogenase: lpdA; pyruvate dehydrogenase E2 component (dihydrolipoyllysine-residue acetyltransferase): KO561_08115, KO561_15600.
4) Enzyme N6-(dihydrolipoyl)lysine <=> Enzyme N6-(lipoyl)lysine. Reaction R07618 (lpdA), as in step 6 of reaction sequence 1.

Further reactions:
Oxaloacetate => Phosphoenolpyruvate. ATP + Oxaloacetate <=> ADP + Phosphoenolpyruvate + CO2 (R00341, EC 4.1.1.49). Catalysed by phosphoenolpyruvate carboxykinase (ATP): pckA (KO561_07525).

Name of this pathway: Citrate cycle (TCA cycle) - Radiobacillus kanasensis
KEGG pathway rax00020
Class: Metabolism > Carbohydrate metabolism

Modules complete in this genome:
Citrate cycle, first carbon oxidation, oxaloacetate => 2-oxoglutarate (M00010)
Citrate cycle, second carbon oxidation, 2-oxoglutarate => oxaloacetate (M00011)
Gluconeogenesis, oxaloacetate => fructose-6P (M00003)
Citrate cycle (TCA cycle, Krebs cycle) (M00009)
Pyruvate oxidation, pyruvate => acetyl-CoA (M00307)
